Organism: Brassica oleracea
Source: MapMan bin assignment (PLAZA 5.0)

Genes assigned to this bin (3):
- BolC8t48975H
- BolC8t49003H
- BolC9t56723H

MapMan bin: Vesicle trafficking > exocytic trafficking > Exocyst complex > component EXO84
Identifier: 22.5.1.8
Parent bin: Vesicle trafficking > exocytic trafficking > Exocyst complex
